Sphingolipid metabolism - Acidiferrobacter thiooxydans
KEGG pathway aty00600
Organism: Acidiferrobacter thiooxydans (Prokaryotes > Bacteria > other Gammaproteobacteria > Acidiferrobacter)
Projected from a reference pathway through KEGG orthologs, so not all of it need apply to this organism.
Only part of this genome's gene assignments is listed here.
Class: Metabolism > Lipid metabolism

Reactions:
- N-Acylsphingosine => Glucosylceramide. UDP-glucose + N-Acylsphingosine <=> UDP + Glucosylceramide (R01497, EC 2.4.1.80). Catalysed by ceramide glucosyltransferase: hpnI (A9R16_011105).
